AGORA2 Clostridium cadaveris AGR2141: Ubiquinone and other terpenoid-quinone biosynthesis
Organism: Clostridium cadaveris AGR2141
14 reactions and 1 gene.

- chorismate -> 4-hydroxybenzoate + Pyruvate in the cytosol. Chorismate pyruvate lyase (EC 4.1.3.40), no gene assigned.
- 4-hydroxybenzoate + all-trans-Octaprenyl diphosphate -> 3-Octaprenyl-4-hydroxybenzoate + Diphosphate in the cytosol. Hydroxybenzoate octaprenyltransferase (EC 2.5.1.39), no gene assigned.
- 3-Octaprenyl-4-hydroxybenzoate + H+ -> 2-Octaprenylphenol + CO2 in the cytosol. Octaprenyl-hydroxybenzoate decarboxylase (EC 4.1.1.-), no gene assigned.
- 2-Octaprenylphenol + H+ + NADPH + O2 -> 2-Octaprenyl-6-hydroxyphenol + H2O + NADP+ in the cytosol. R04987 (EC 1.14.13.-), encoded by g.208696.CDS.2603.
- 2-Octaprenyl-6-hydroxyphenol + S-Adenosyl-L-methionine -> 2-Octaprenyl-6-methoxyphenol + S-Adenosyl-L-homocysteine + H+ in the cytosol. 2-octaprenyl-6-hydroxyphenol methylase (EC 2.1.1.222, 2.1.1.64), no gene assigned.
- 2-Octaprenyl-6-methoxyphenol + 2 ATP + 3 H2O + NAD+ -> 2-Octaprenyl-6-methoxy-1,4-benzoquinol + 2 ADP + 3 H+ + NADH + 2 phosphate in the cytosol. 2-octaprenyl-6-methoxyphenol hydroxylase (anaerobic) (EC 1.14.13.-), no gene assigned.
- 2-Octaprenyl-6-methoxy-1,4-benzoquinol + S-Adenosyl-L-methionine -> 2-Octaprenyl-3-methyl-6-methoxy- 1,4-benzoquinol + S-Adenosyl-L-homocysteine + H+ in the cytosol. 2-Octaprenyl-6-methoxy-benzoquinol methylase (EC 2.1.1.201), no gene assigned.
- 2-Octaprenyl-3-methyl-6-methoxy- 1,4-benzoquinol + 2 ATP + 3 H2O + NAD+ -> 2-Octaprenyl-3-methyl-5-hydroxy-6-methoxy-1,4-benzoquinol + 2 ADP + 3 H+ + NADH + 2 phosphate in the cytosol. 2-Octaprenyl-3-methyl-6-methoxy-1,4-benzoquinol hydroxylase (anaerobic) (EC 1.14.13.-), no gene assigned.
- 2-Octaprenyl-3-methyl-5-hydroxy-6-methoxy-1,4-benzoquinol + S-Adenosyl-L-methionine -> S-Adenosyl-L-homocysteine + H+ + Ubiquinol-8 in the cytosol. 3-Dimethylubiquinonol 3-methyltransferase (EC 2.1.1.64), no gene assigned.
- S-Adenosyl-L-homocysteine + H+ + Menaquinone 7 -> 2-Demethylmenaquinone 7 + S-Adenosyl-L-methionine in the cytosol. S-adenosylmethione:2-demthylmenaquinone methyltransferase (menaquinone 7), reversed (EC 2.1.1.163), no gene assigned.
- 2-Demethylmenaquinone 7 + CO2 + NADH + Diphosphate -> 1,4-Dihydroxy-2-naphthoate + all-trans-Heptaprenyl diphosphate + NAD+ in the cytosol. 1,4-dihydroxy-2-naphthoate polyprenyltransferase (EC 2.5.1.74), no gene assigned.
- 1,4-Dihydroxy-2-naphthoate + H+ + all-trans-Octaprenyl diphosphate -> 2-Demethylmenaquinol 8 + CO2 + Diphosphate in the cytosol. 1,4-dihydroxy-2-naphthoate octaprenyltransferase (EC 2.5.1.74), no gene assigned.
- 2-Demethylmenaquinone 8 + S-Adenosyl-L-methionine <-> S-Adenosyl-L-homocysteine + H+ + Menaquinone 8 in the cytosol. S-adenosylmethione:2-demthylmenaquinone methyltransferase (menaquinone 8), no gene assigned.
- 2-Octaprenylphenol + 2 ATP + 3 H2O + NAD+ -> 2-Octaprenyl-6-hydroxyphenol + 2 ADP + 3 H+ + NADH + 2 phosphate in the cytosol. 2-Octaprenylphenol hydroxylase (anaerobic), no gene assigned.